Flp/Tad pili in archaeon bin779

Genome GCA_020355185.1 (Other_Archaea); 1 of 12 orthologous groups present.

- TadB, Flp/Tad pilus assembly platform protein TadB (COG4965): JSV92_04375 (UCG95251.1, 322 aa)
Not found in this genome: CpaA (COG4960), CpaB (COG3745), CpaC (COG4964), CpaE (COG4963), CpaF (COG4962), Flp (COG3847), RcpB (COG6008), TadC (COG2064), TadD (COG5010), TadE (COG4961), TadF (COG6007)
